One subsystem of EMBL GEMs Legionella birminghamensis CDC 1407 AL 14, a genome-scale metabolic model of Legionella birminghamensis CDC 1407 AL 14: 4 reactions and 2 genes.
The model file names no subsystems; reactions are grouped by the subsystem or pathway that their identifiers have in BiGG, VMH, KEGG or MetaCyc, so a group may be only a fragment of its pathway.

1. Histidinol phosphate transaminase, EC 2.6.1.9
   L-Glutamate + 3-(Imidazol-4-yl)-2-oxopropyl phosphate → 2-Oxoglutarate + H+ + L-Histidinol phosphate  (cytosol)
   Genes: WP_058524842.1

2. Methylmalonate semialdehyde dehydrogenase  acylating
   CoA + NAD+ + S Methylmalonate semialdehyde → CO2 + NADH + Propanoyl-CoA  (cytosol)

3. L methionine S oxide reductase  trdrd, EC 1.8.4.13, 1.8.4.14
   Reduced thioredoxin + L Methionine S oxide → H2O + L-Methionine + Oxidized thioredoxin  (cytosol)
   Genes: WP_058523083.1

4. L methionine S oxide reductase  H2O2
   Hydrogen peroxide + L-Methionine → H2O + L Methionine S oxide  (cytosol)
   Genes: WP_058523083.1

Subsystem: Amino acids and related molecules